Organism: Taenia asiatica. Proteins placed by automatic annotation (unreviewed entries).

Other members. Genes: TASK_LOCUS6699 (A0A0R3W8K3), TASK_LOCUS7118 (A0A0R3W9I7)

Pathway: GDP-L-fucose biosynthesis via de novo pathway (nucleotide-sugar biosynthesis) in Taenia asiatica.
